EMBL GEMs Leptospira licerasiae serovar Varillal str VAR 010, a genome-scale metabolic model of Leptospira licerasiae serovar Varillal str VAR 010: subsystems with one or two reactions
The model file names no subsystems; reactions are grouped by the subsystem or pathway that their identifiers have in BiGG, VMH, KEGG or MetaCyc, so a group may be only a fragment of its pathway.

1. 3 Hydroxyacyl ACPCoA Transacylase
   (R)-3-Hydroxydodecanoyl-[acyl-carrier protein] + CoA <=> Acyl carrier protein + (R)-3-Hydroxydodecanoyl-CoA  (cytosol)
2. R  Hydroxyacyl CoANADP oxidoreductase
   3-Oxododecanoyl-CoA + H+ + NADPH <=> NADP+ + (R)-3-Hydroxydodecanoyl-CoA  (cytosol)
   Genes: WP_008596803.1
Subsystem: PHAs Metabolism

1. 3-oxoadipyl-CoA thiolase, EC 2.3.1.174
   CoA + 3-Oxoadipyl-CoA => Acetyl-CoA + Succinyl-CoA  (cytosol)
   Genes: WP_008589945.1 or WP_008590833.1 or WP_008593117.1 or WP_008593252.1
Subsystem: Benzoate degradation

1. Phosphoacetylglucosamine mutase, EC 5.4.2.3
   N-Acetyl-D-glucosamine 6-phosphate <=> N-Acetyl-D-glucosamine 1-phosphate  (cytosol)
Subsystem: Aminosugars metabolism

1. Acyl-CoA dehydrogenase (butanoyl-CoA), EC 1.3.99.2
   Crotonoyl-CoA + H+ + NADH => Butanoyl-CoA + NAD+  (cytosol)
   Genes: WP_008590499.1 or WP_008591112.1 or WP_008594613.1
2. Acyl-CoA dehydrogenase (hexanoyl-CoA), EC 1.3.1.44
   H+ + Trans-Hex-2-enoyl-CoA + NADH => Hexanoyl-CoA (n-C6:0CoA) + NAD+  (cytosol)
   Genes: WP_008590499.1
Subsystem: Fatty Acid Degradation

1. Acetyl-CoA synthase (propionate), EC 6.2.1.17
   ATP + CoA + Propionate (n-C3:0) => AMP + Propanoyl-CoA + Diphosphate  (cytosol)
   Genes: WP_008593632.1
2. Propionyl-CoA carboxylase, EC 6.4.1.3
   ATP + Bicarbonate + Propanoyl-CoA => ADP + H+ + (S)-Methylmalonyl-CoA + Phosphate  (cytosol)
   Genes: WP_008589979.1 and WP_008590768.1
Subsystem: Propanoate metabolism

1. Acylphosphatase (2), EC 3.6.1.7
   Acetyl phosphate + H2O => Acetate + H+ + Phosphate  (cytosol)
   Genes: WP_008595830.1
Subsystem: Pyruvate Met

1. Adenylate kinase (Inorganic triphosphate), EC 2.7.4.3
   AMP + Inorganic triphosphate <=> ADP + Diphosphate  (cytosol)
   Genes: WP_008595434.1
2. CTP synthase  NH3, EC 6.3.4.2
   ATP + Ammonium + UTP => ADP + CTP + 2 H+ + Phosphate  (cytosol)
   Genes: WP_008590928.1
Subsystem: Nucleotide Metabolism

1. Adenylate kinase (d form)
   DAMP + DATP <=> 2 DADP  (cytosol)
   Genes: WP_008595434.1
2. Sulfate adenylyltransferase, EC 2.7.7.4
   ATP + H+ + Sulfate => Adenosine 5'-phosphosulfate + Diphosphate  (cytosol)
   Genes: WP_008593776.1 and WP_008594934.1
Subsystem: Nucleotides

1. 4 amino 5 hydroxymethyl 2 methylpyrimidine synthetase
   5-amino-1-(5-phospho-D-ribosyl)imidazole + 2 H+ => 4-Amino-5-hydroxymethyl-2-methylpyrimidine + Glycolaldehyde + Phosphate  (cytosol)
   Genes: WP_008593083.1
2. Thiaminase, EC 3.5.99.2
   H2O + Thiamin => 4-Amino-5-hydroxymethyl-2-methylpyrimidine + 4-Methyl-5-(2-hydroxyethyl)-thiazole + H+  (cytosol)
Subsystem: Thiamine metabolism

1. Phosphoribosylaminoimidazole carboxylase  ATP dependent
   5-amino-1-(5-phospho-D-ribosyl)imidazole + ATP + CO2 + H2O => 5-amino-1-(5-phospho-D-ribosyl)imidazole-4-carboxylate + ADP + 2 H+ + Phosphate  (cytosol)
   Genes: WP_008594409.1 and WP_008595503.1
Subsystem: Purine metabolism (De novo)

1. Alcohol dehydrogenase  glycerol  NADP, EC 1.1.1.72
   D-Glyceraldehyde + H+ + NADPH => Glycerol + NADP+  (cytosol)
   Genes: WP_008593575.1 or WP_008594006.1
2. D-Glyceraldehyde dehydrogenase, EC 1.2.1.3
   D-Glyceraldehyde + H2O + NAD+ => (R)-Glycerate + 2 H+ + NADH  (cytosol)
   Genes: WP_008595768.1
Subsystem: Glycerolipid metabolism

1. Anthranilate synthase 2, EC 4.1.3.27
   Chorismate + Ammonium => Anthranilate + H+ + H2O + Pyruvate  (cytosol)
   Genes: WP_008590226.1 and WP_008593529.1
Subsystem: Phenylalanine, tyrosine and tryptophan biosynthesis

1. Adenosine 5'-phosphosulfate reductase;, EC 1.8.4.10
   Adenosine 5'-phosphosulfate + Reduced thioredoxin => AMP + 2 H+ + Sulfite + Oxidized thioredoxin  (cytosol)
   Genes: WP_008594078.1
2. Sulfite reductase (menaquinol) periplasmic
   3 Menaquinol 8 [cytosol] + 2 H+ [periplasm] + Sulfite [periplasm] => 3 Menaquinone 8 [cytosol] + 3 H2O [periplasm] + Hydrogen sulfide [periplasm]
Subsystem: Sulfur metabolism

1. Betaine-aldehyde dehydrogenase, EC 1.2.1.8
   Betaine aldehyde + H2O + NADP+ => Glycine betaine + 2 H+ + NADPH  (cytosol)
2. CHOLINE-SULFATASE-RXN, EC 3.1.6.6
   H2O + Choline sulfate => Choline + H+ + Sulfate  (cytosol)
   Genes: WP_008595353.1
Subsystem: Alternate Carbon and Nitrogen source, Amines and Polyamines Metabolism

1. R R  butanediol dehydrogenase, EC 1.1.1.4
   NAD+ + R R 2 3 Butanediol <=> H+ + NADH + R Acetoin  (cytosol)
   Genes: WP_008593519.1
2. HCO3 equilibration reaction, EC 4.2.1.1
   CO2 + H2O <=> H+ + Bicarbonate  (cytosol)
   Genes: WP_008592301.1 or WP_008594072.1 (can also be spontaneous)
Subsystem: Butanoate metabolism

1. Choline dehydrogenase, EC 1.1.1.1
   Choline + NAD+ => Betaine aldehyde + H+ + NADH  (cytosol)
   Genes: WP_008595330.1
Subsystem: Other Amino Acid Metabolism

1. DCTP deaminase, EC 3.5.4.13
   CTP + H+ + H2O => Ammonium + UTP  (cytosol)
   Genes: WP_008590361.1
2. Pyruvate kinase(5), EC 2.7.1.40
   H+ + IDP + Phosphoenolpyruvate => ITP + Pyruvate  (cytosol)
   Genes: WP_008589140.1
Subsystem: Pyrimidine metabolism

1. Dihydroneopterin aldolase
   Dihydroneopterin => Glycolaldehyde + 2 Amino 4 hydroxy 6 hydroxymethyl 7 8 dihydropteridine  (cytosol)
   Genes: WP_008589882.1
Subsystem: Folate biosynthesis

1. GTP cyclohydrolase II
   GTP + 3 H2O => Formate + 2 H+ + Diphosphate + 2 5 Diamino 6 hydroxy 4 5 phosphoribosylamino pyrimidine  (cytosol)
   Genes: WP_008592643.1
2. Diaminohydroxyphosphoribosylaminopyrimidine deaminase
   H+ + H2O + 2 5 Diamino 6 hydroxy 4 5 phosphoribosylamino pyrimidine => 5-Amino-6-(5'-phosphoribosylamino)uracil + Ammonium  (cytosol)
Subsystem: Riboflavin metabolism

1. Fatty acid  CoA ligase  hexadecanoate, EC 6.2.1.3
   ATP + CoA + Hexadecanoate (n-C16:0) => AMP + Palmitoyl-CoA (n-C16:0CoA) + Diphosphate  (cytosol)
   Genes: WP_008589118.1 or WP_008590949.1
Subsystem: Fatty acid activation

1. Fatty acid biosynthesis (n-C14:1)
   Dodecanoyl-ACP (n-C12:0ACP) + 2 H+ + Malonyl-[acyl-carrier protein] + NADPH => Acyl carrier protein + CO2 + H2O + NADP+ + Cis-tetradec-7-enoyl-[acyl-carrier protein] (n-C14:1)  (cytosol)
Subsystem: Fatty acid synthesis

1. Formate Dehydrogenase(Ferredoxin dependent)
   CO2 + H+ + Ferredoxin (reduced form 4:2) => Formate + Ferredoxin (oxidized form 4:2)  (cytosol)
   Genes: WP_024864062.1
Subsystem: Wood Ljungadhl Pathway

1. Flavodoxin reductase (NADPH)
   2 Flavodoxin semi oxidized + NADPH => 2 Flavodoxin reduced + H+ + NADP+  (cytosol)
Subsystem: Iron uptake and metabolism

1. Ferredoxin---NADP+ reductase, EC 1.18.1.2
   H+ + NADP+ + 2 Reduced ferredoxin <=> NADPH + 2 Oxidized ferredoxin  (cytosol)
Subsystem: Photosynthesis

1. Galactose 1 phosphate uridylyltransferase, EC 2.7.7.64
   Alpha-D-Galactose 1-phosphate + H+ + UTP <=> Diphosphate + UDPgalactose  (cytosol)
Subsystem: Galactose metabolism

1. Glycine-cleavage complex, EC 1.4.4.2
   Glycine + H+ + Lipoylprotein => CO2 + S Aminomethyldihydrolipoylprotein  (cytosol)
2. SER AL, EC 4.3.1.19
   L-Serine => H+ + Pyruvate + Ammonia  (cytosol)
   Genes: WP_008592853.1
Subsystem: Glycine, serine and threonine metabolism

1. Glycine cleavage complex, EC 2.1.2.10
   5,6,7,8-Tetrahydrofolate + S Aminomethyldihydrolipoylprotein => 5,10-Methylenetetrahydrofolate + Ammonium + Dihydrolipolprotein  (cytosol)
   Genes: WP_008589433.1
Subsystem: One carbon pool by folate

1. D-glucarate transport via proton symport, reversible
   D-Glucarate [extracellular space] + H+ [extracellular space] <=> D-Glucarate [cytosol] + H+ [cytosol]
   Genes: WP_008593195.1
Subsystem: Putative Transporters

1. Glutamine synthetase, EC 6.3.1.2
   ATP + L-Glutamate + Ammonium => ADP + L-Glutamine + H+ + Phosphate  (cytosol)
   Genes: WP_008593017.1
Subsystem: Glutamate metabolism

1. Glycolate oxidase, EC 1.1.3.15
   Glycolate + O2 => Glyoxylate + Hydrogen peroxide  (cytosol)
   Genes: WP_008592898.1
2. Glyoxylate oxidase
   Glyoxylate + H2O + NAD+ => 2 H+ + NADH + Oxalate  (cytosol)
   Genes: WP_008595768.1
Subsystem: Glyoxylate and dicarboxylate metabolism

1. Glycerate kinase, EC 2.7.1.31
   ATP + (R)-Glycerate => 3-Phospho-D-glycerate + ADP + H+  (cytosol)
   Genes: WP_008590766.1
2. Glycolate dehydrogenase (NAD), EC 1.1.1.79
   Glyoxylate + H+ + NADH => Glycolate + NAD+  (cytosol)
   Genes: WP_008591532.1
Subsystem: Glyoxylate Metabolism

1. Glyoxalase I; Ni-dependent, EC 4.4.1.5
   (R)-S-Lactoylglutathione <=> Reduced glutathione + Methylglyoxal  (cytosol)
   Genes: WP_008594612.1
Subsystem: Calvin cycle/Pentose phosphate pathway

1. Glutathione peridoxase, EC 1.11.1.9
   2 Reduced glutathione + Hydrogen peroxide => Oxidized glutathione + 2 H2O  (cytosol)
   Genes: WP_008589563.1 or WP_008593248.1
Subsystem: Glutathione metabolism

1. 2-hydroxyhepta-2,4-diene-1,7-dioate isomerase
   2-Hydroxyhepta-2-4-dienedioate <=> 2-Oxohept-3-ene-1,7-dioate  (cytosol)
   Genes: WP_008589627.1
Subsystem: Tyrosine metabolism

1. Hydroxymethylglutaryl-CoA lyase, EC 4.1.3.4
   Hydroxymethylglutaryl CoA => Acetoacetate + Acetyl-CoA  (cytosol)
   Genes: WP_008593233.1
2. 2C-methyl-D-erythritol 2,4 cyclodiphosphate dehydratase
   2-C-methyl-D-erythritol 2,4-cyclodiphosphate + NADPH => 1-hydroxy-2-methyl-2-(E)-butenyl 4-diphosphate + H2O + NADP+  (cytosol)
   Genes: WP_008592103.1
Subsystem: Terpenoid backbone biosynthesis

1. Isocitrate dehydrogenase (NAD), EC 1.1.1.41
   Isocitrate + NAD+ <=> 2-Oxoglutarate + CO2 + NADH  (cytosol)
   Genes: WP_008594995.1
Subsystem: Citrate cycle (TCA cycle)

1. Alpha glucosidase, EC 3.2.1.20
   H2O + Maltose => 2 D-Glucose  (cytosol)
   Genes: WP_008591324.1
Subsystem: Starch and sucrose metabolism

1. Methylmalonate-semialdehyde dehydrogenase (propanol), EC 1.2.1.87
   CoA + NAD+ + Propanal <=> H+ + NADH + Propanoyl-CoA  (cytosol)
Subsystem: 1 2 Propanediol Catabolism

1. Ammomnium proton dissociation
   H+ + Ammonia <=> Ammonium  (cytosol)
   Genes: none (spontaneous)
Subsystem: Other

1. Nucleoside-triphosphatase (ATP), EC 3.6.4.9
   ATP + H2O => ADP + H+ + Phosphate  (cytosol)
   Genes: WP_008594015.1 or WP_008596411.1 or WP_010513885.1
2. ATP maintenance requirement, EC 3.6.1.15, 3.6.1.3, 3.6.1.5
   ATP + H2O => ADP + H+ + Phosphate  (cytosol)
   Genes: none (spontaneous)
Subsystem: Biomass and maintenance functions

1. NTRARz
   Nitrate + Reduced thioredoxin => H2O + Nitrite + Oxidized thioredoxin  (cytosol)
   Genes: WP_008594180.1
Subsystem: Nitrite metabolism

1. Phenylacetic acid transport via outer membrane porin
   Phenylacetic acid [extracellular space] <=> Phenylacetic acid [periplasm]
Subsystem: Aromatic Acid Breakdown

1. Pyruvate dehydrogenase (lipoamide), EC 1.2.4.1
   H+ + Pyruvate + Lipoamide => CO2 + S-Acetyldihydrolipoamide  (cytosol)
   Genes: WP_008591932.1
2. Pyruvate dehydrogenase (dihydrolipoamide) reversible, EC 2.3.1.12
   CoA + S-Acetyldihydrolipoamide <=> Acetyl-CoA + Dihydrolipoamide  (cytosol)
Subsystem: Gluconeogenesis

1. Polyphosphate kinase
   ATP + Diphosphate => ADP + Inorganic triphosphate  (cytosol)
   Genes: WP_008594714.1 or WP_085974977.1
2. Polyphosphate kinase
   ATP + Phosphate => ADP + Diphosphate  (cytosol)
   Genes: WP_008594714.1
Subsystem: Respiration

1. 4'-Phosphopantothenate:L-cysteine ligase, EC 6.3.2.5
   D-4'-Phosphopantothenate + ATP + L-Cysteine => N-((R)-4-Phosphopantothenoyl)-L-cysteine + AMP + H+ + Diphosphate  (cytosol)
   Genes: WP_008590142.1
Subsystem: CoA Biosynthesis

1. Pyridoxine oxidase, EC 1.4.3.5
   O2 + Pyridoxine => Hydrogen peroxide + Pyridoxal  (cytosol)
   Genes: WP_008592639.1
Subsystem: Vitamin B6 metabolism

1. Pyridoxal oxidase, EC 1.4.3.5
   2 Hydrogen peroxide + Pyridoxamine => 2 H2O + Ammonium + 0.5 O2 + Pyridoxal  (cytosol)
   Genes: WP_008592639.1
Subsystem: Pyridoxine Metabolism

1. D sorbitol dehydrogenase  D fructose producing, EC 1.1.1.15
   NAD+ + D-Sorbitol => D-Fructose + H+ + NADH  (cytosol)
   Genes: WP_008590947.1
Subsystem: Fructose and mannose metabolism

1. D sorbitol transport in via proton symport
   H+ [extracellular space] + D-Sorbitol [extracellular space] => H+ [cytosol] + D-Sorbitol [cytosol]
   Genes: WP_008596782.1
Subsystem: Secondary transporters

1. Sucrose phosphate synthase, EC 2.4.1.14
   D-Fructose 6-phosphate + UDPglucose => H+ + Sucrose 6-phosphate + UDP  (cytosol)
2. Sucrose-phosphate phosphatase, EC 3.1.3.24
   H2O + Sucrose 6-phosphate => Phosphate + Sucrose  (cytosol)
   Genes: WP_010515492.1
Subsystem: Glycogen and sucrose metabolism

1. Succinyl-coA reductase (NADPH), EC 1.2.1.76
   H+ + NADPH + Succinyl-CoA <=> CoA + NADP+ + Succinic semialdehyde  (cytosol)
   Genes: WP_008595630.1
Subsystem: Oxidoreduction of electron transfer metabolites

1. Succinyl:benzoate CoA transferase
   4 H+ + Succinyl-CoA + Benzoate <=> Succinate + Benzoyl-CoA  (cytosol)
   Genes: WP_008591662.1
2. Succinyl:4-hydroxybenzoate CoA transferase
   4-Hydroxybenzoate + Succinyl-CoA <=> Succinate + 4 hydroxybenoyl CoA  (cytosol)
   Genes: WP_008591662.1
Subsystem: Aromatic Compound degradation

1. Ferredoxin-sulfite reductase, EC 1.8.7.1
   8 H+ + Sulfite + 6 Reduced ferredoxin => 3 H2O + Hydrogen sulfide + 6 Oxidized ferredoxin  (cytosol)
   Genes: WP_008594243.1
Subsystem: Sulfur Cysteine and methionine metabolism

1. Hydrogen peroxide reductase (thioredoxin), EC 1.11.1.16
   Hydrogen peroxide + Reduced thioredoxin => 2 H2O + Oxidized thioredoxin  (cytosol)
   Genes: WP_008593248.1 or (WP_008591489.1 and WP_008593784.1) or (WP_008592804.1 and WP_008594180.1) or (WP_008592903.1 and WP_008593784.1)
Subsystem: Cofactor and Prosthetic Group Metabolism

1. TMDSf, EC 2.1.1.45
   DUMP + Reduced FMN + 5,10-Methylenetetrahydrofolate => DTMP + FMN + 5,6,7,8-Tetrahydrofolate  (cytosol)
Subsystem: Nucleotide interconversion

1. Tryptophan transaminase, EC 2.6.1.27
   2-Oxoglutarate + L-Tryptophan <=> L-Glutamate + Indolepyruvate  (cytosol)
   Genes: WP_008593641.1 or WP_008594126.1 or WP_008597215.1
Subsystem: Tryptophan metabolism